Organism: Nesospiza acunhae. Proteins placed by automatic annotation (unreviewed entries).

Sub-pathway: GDP-L-fucose from GDP-alpha-D-mannose
Step 1 of 2: GDP-mannose 4,6-dehydratase (EC 4.2.1.47). Genes: Gmds (NESACU_R13898, A0A7K7RFN6)
  GDP-alpha-D-mannose = GDP-4-dehydro-alpha-D-rhamnose + H2O [RHEA:23820]

Not placed at a step:
Other members. Genes: Tsta3 (NESACU_R05952, A0A7K7RSY0)

Pathway: GDP-L-fucose biosynthesis via de novo pathway (nucleotide-sugar biosynthesis) in Nesospiza acunhae.
